Organism: Blastomonas natatoria. Proteins placed by automatic annotation (unreviewed entries).

Other members. Genes: efp (C7451_10674, A0A2V3V2D8)

Pathway: polypeptide chain elongation (protein biosynthesis) in Blastomonas natatoria.
